# Other glycan degradation - Sporothrix schenckii
KEGG pathway ssck00511
Organism: Sporothrix schenckii (Eukaryotes > Fungi > Ascomycetes > Sordariomycetes)
Projected from a reference pathway through KEGG orthologs, so not all of it need apply to this organism.
Class: Metabolism > Glycan biosynthesis and metabolism

Genes:
SPSK_03408: sialidase-1 [K01186; EC 3.2.1.18]
SPSK_01406: beta-galactosidase [K01190; EC 3.2.1.23]
SPSK_08872: hexosaminidase [K12373; EC 3.2.1.52]
SPSK_03916: alpha-mannosidase [K01191; EC 3.2.1.24]
SPSK_01456: beta-mannosidase [K01192; EC 3.2.1.25]
SPSK_02229: beta-mannosidase [K01192; EC 3.2.1.25]
SPSK_02235: beta-mannosidase [K01192; EC 3.2.1.25]
